Ligases: forming carbon-nitrogen bonds (EC 6.3) in the metabolic network rhea_BACSU of Bacillus subtilis (strain 168)

- glutamine synthetase: ADP + H(+) + L-glutamine + phosphate <=> ATP + NH4(+) + L-glutamate [generic compartment 1]. Genes: glnA. EC 6.3.1.2
- pantoate--beta-alanine ligase (AMP-forming): diphosphate + AMP + H(+) + (R)-pantothenate <=> ATP + beta-alanine + (R)-pantoate [generic compartment 1]. Genes: panC. EC 6.3.2.1
- phosphoribosylformylglycinamidine cyclo-ligase: 5-amino-1-(5-phospho-beta-D-ribosyl)imidazole + ADP + H(+) + phosphate <=> 2-formamido-N(1)-(5-O-phospho-beta-D-ribosyl)acetamidine + ATP [generic compartment 1]. Genes: purM. EC 6.3.3.1
- 5-(carboxyamino)imidazole ribonucleotide synthase: hydrogencarbonate + 5-amino-1-(5-phospho-beta-D-ribosyl)imidazole + ATP <=> ADP + 2 H(+) + 5-carboxyamino-1-(5-phospho-D-ribosyl)imidazole + phosphate [generic compartment 1]. Genes: purK. EC 6.3.4.18
- L-alanine--L-anticapsin ligase: L-alanine + ATP + L-anticapsin <=> ADP + bacilysin + H(+) + phosphate [generic compartment 1]. Genes: bacD. EC 6.3.2.49
- tetrahydrofolate synthase: ADP + H(+) + 7,8-dihydrofolate + phosphate <=> ATP + 7,8-dihydropteroate + L-glutamate [generic compartment 1]. Genes: folC. EC 6.3.2.17, 6.3.2.12
- UDP-N-acetylmuramoyl-tripeptide--D-alanyl-D-alanine ligase: ADP + H(+) + UDP-N-acetyl-alpha-D-muramoyl-L-alanyl-gamma-D-glutamyl-meso-2,6-diaminopimeloyl-D-alanyl-D-alanine + phosphate <=> D-alanyl-D-alanine + ATP + UDP-N-acetyl-alpha-D-muramoyl-L-alanyl-gamma-D-glutamyl-meso-2,6-diaminopimelate [generic compartment 1]. Genes: murF. EC 6.3.2.10
- UDP-N-acetylmuramate--L-alanine ligase: L-alanine + UDP-N-acetyl-alpha-D-muramate + ATP <=> ADP + H(+) + UDP-N-acetyl-alpha-D-muramoyl-L-alanine + phosphate [generic compartment 1]. Genes: murC. EC 6.3.2.8
- tetrahydrofolate synthase: (6S)-5,6,7,8-tetrahydrofolyl-(gamma-L-Glu)(n) + ATP + L-glutamate <=> (6S)-5,6,7,8-tetrahydrofolyl-(gamma-L-Glu)(n+1) + ADP + phosphate [generic compartment 1]. Genes: folC. EC 6.3.2.17
- biotin--[biotin carboxyl-carrier protein] ligase: N(6)-biotinyl-L-lysyl-[protein] + diphosphate + AMP <=> L-lysyl-[protein] + ATP + biotin [generic compartment 1]. Genes: birA. EC 6.3.4.15
- biotin carboxylase: N(6)-biotinyl-L-lysyl-[protein] + hydrogencarbonate + ATP <=> N(6)-carboxybiotinyl-L-lysyl-[protein] + ADP + phosphate [generic compartment 1]. Genes: accC or ldeHA. EC 6.3.4.14
- asparaginyl-tRNA synthase (glutamine-hydrolyzing): L-aspartyl-tRNA(Asn) + ATP + L-glutamine + H2O <=> ADP + L-glutamate + L-Asparaginyl-tRNA(Asn) + phosphate [generic compartment 1]. Genes: gatB or gatC. EC 6.3.5.6
- phosphoribosylformylglycinamidine synthase: N(2)-formyl-N(1)-(5-phospho-beta-D-ribosyl)glycinamide + ATP + L-glutamine + H2O <=> ADP + 2-formamido-N(1)-(5-O-phospho-beta-D-ribosyl)acetamidine + H(+) + L-glutamate + phosphate [generic compartment 1]. Genes: purL or purQ or purS. EC 6.3.5.3
- glutaminyl-tRNA synthase (glutamine-hydrolyzing): L-glutamyl-tRNA(Gln) + ATP + L-glutamine + H2O <=> ADP + L-glutamate + L-Glutaminyl-tRNA(Gln) + phosphate [generic compartment 1]. Genes: gatA or gatB or gatC. EC 6.3.5.7
- phosphoribosylglycinamide formyltransferase 2: N(2)-formyl-N(1)-(5-phospho-beta-D-ribosyl)glycinamide + ADP + H(+) + phosphate <=> N(1)-(5-phospho-beta-D-ribosyl)glycinamide + ATP + formate [generic compartment 1]. Genes: purT. EC 6.3.1.21
- tRNA(Ile)-lysidine synthetase: cytidine(34) in tRNA(Ile2) + L-lysine + ATP <=> lysidine(34) in tRNA(Ile2) + diphosphate + AMP [generic compartment 1]. Genes: tilS. EC 6.3.4.19
- lipoate--protein ligase: L-lysyl-[lipoyl-carrier protein] + ATP + (R)-lipoate <=> N(6)-[(R)-lipoyl]-L-lysyl-[lipoyl-carrier protein] + diphosphate + AMP [generic compartment 1]. Genes: lplJ. EC 6.3.1.20
- tRNAmet cytidine acetate ligase: cytidine(34) in elongator tRNA(Met) + ATP + acetate <=> N(4)-acetylcytidine(34) in elongator tRNA(Met) + diphosphate + AMP [generic compartment 1]. Genes: ylbM. EC 6.3.1.22
- 7-cyano-7-deazaguanine synthase: ADP + H(+) + 7-cyano-7-carbaguanine + phosphate + H2O <=> ATP + NH4(+) + 7-carboxy-7-carbaguanine [generic compartment 1]. Genes: queC. EC 6.3.4.20
- GMP synthase (glutamine-hydrolyzing): GMP + diphosphate + AMP + 2 H(+) + L-glutamate <=> XMP + ATP + L-glutamine + H2O [generic compartment 1]. Genes: guaA. EC 6.3.5.2
- NAD(+) synthase: deamido-NAD(+) + ATP + NH4(+) <=> diphosphate + NAD(+) + AMP + H(+) [generic compartment 1]. Genes: nadE. EC 6.3.1.5
- nicotinate phosphoribosyltransferase: nicotinate beta-D-ribonucleotide + ADP + diphosphate + phosphate <=> 5-phospho-alpha-D-ribose 1-diphosphate + ATP + nicotinate + H2O [generic compartment 1]. Genes: pncB. EC 6.3.4.21
- phosphopantothenate--cysteine ligase (CTP): CMP + diphosphate + H(+) + N-[(R)-4-phosphopantothenoyl]-L-cysteine <=> CTP + (R)-4'-phosphopantothenate + L-cysteine [generic compartment 1]. Genes: coaBC. EC 6.3.2.5
- phosphoribosylamine--glycine ligase: N(1)-(5-phospho-beta-D-ribosyl)glycinamide + ADP + H(+) + phosphate <=> 5-phospho-beta-D-ribosylamine + ATP + glycine [generic compartment 1]. Genes: purD. EC 6.3.4.13
- CTP synthase (glutamine hydrolyzing): UTP + ATP + NH4(+) <=> CTP + ADP + 2 H(+) + phosphate [generic compartment 1]. Genes: pyrG. EC 6.3.4.2
- D-alanine--D-alanine ligase: 2 D-alanine + ATP <=> ADP + D-alanyl-D-alanine + H(+) + phosphate [generic compartment 1]. Genes: ddlA. EC 6.3.2.4
- CTP synthase (glutamine hydrolyzing): UTP + ATP + L-glutamine + H2O <=> CTP + ADP + 2 H(+) + L-glutamate + phosphate [generic compartment 1]. Genes: pyrG. EC 6.3.4.2
- UDP-N-acetylmuramoyl-L-alanyl-D-glutamate--2,6-diaminopimelate ligase: ADP + UDP-N-acetyl-alpha-D-muramoyl-L-alanyl-gamma-D-glutamyl-meso-2,6-diaminopimelate + H(+) + phosphate <=> ATP + UDP-N-acetyl-alpha-D-muramoyl-L-alanyl-D-glutamate + meso-2,6-diaminopimelate [generic compartment 1]. Genes: murE. EC 6.3.2.13
- argininosuccinate synthase: diphosphate + AMP + Argininosuccinic acid <=> L-aspartate + ATP + L-citrulline [generic compartment 1]. Genes: argG. EC 6.3.4.5
- UDP-N-acetylmuramoyl-L-alanine--D-glutamate ligase: ADP + UDP-N-acetyl-alpha-D-muramoyl-L-alanyl-D-glutamate + H(+) + phosphate <=> ATP + D-glutamate + UDP-N-acetyl-alpha-D-muramoyl-L-alanine [generic compartment 1]. Genes: murD. EC 6.3.2.9
- asparagine synthase (glutamine-hydrolyzing): L-asparagine + diphosphate + AMP + H(+) + L-glutamate <=> L-aspartate + ATP + L-glutamine + H2O [generic compartment 1]. Genes: asnB or asnH or asnO. EC 6.3.5.4
- phosphoribosylaminoimidazolesuccinocarboxamide synthase: (2S)-2-[5-amino-1-(5-phospho-beta-D-ribosyl)imidazole-4-carboxamido]succinate + ADP + 2 H(+) + phosphate <=> L-aspartate + ATP + 5-amino-1-(5-phospho-D-ribosyl)imidazole-4-carboxylate [generic compartment 1]. Genes: purC. EC 6.3.2.6
- adenylosuccinate synthase: IMP + GTP + L-aspartate + 2 H(+) <=> GDP + N6-(1,2-Dicarboxyethyl)-AMP + phosphate [generic compartment 1]. Genes: purA. EC 6.3.4.4
- carbamoyl-phosphate synthase (glutamine-hydrolyzing): hydrogencarbonate + 2 ATP + L-glutamine + H2O <=> 2 ADP + carbamoyl phosphate + 2 H(+) + L-glutamate + phosphate [generic compartment 1]. Genes: pyrAA or pyrAB or carA or carB. EC 6.3.5.5, 6.3.4.16
- carbamoyl-phosphate synthase (ammonia): hydrogencarbonate + 2 ATP + NH4(+) <=> 2 ADP + carbamoyl phosphate + 2 H(+) + phosphate [generic compartment 1]. Genes: pyrAB or carB. EC 6.3.4.16, 6.3.5.5
- dethiobiotin synthase: (4R,5S)-dethiobiotin + ADP + 3 H(+) + phosphate <=> (7R,8S)-7,8-diammoniononanoate + ATP + CO2 [generic compartment 1]. Genes: bioD. EC 6.3.3.3
